Heme O biosynthesis in Paeniglutamicibacter cryotolerans

Class: Porphyrin-containing compound metabolism. Proteins placed by automatic annotation (unreviewed entries).

Sub-pathway: heme O from protoheme
Step 1 of 1: heme o synthase (EC 2.5.1.141). Genes: ctaB (E9229_003130, A0A839QMR9)
  heme b + (2E,6E)-farnesyl diphosphate + H2O = Fe(II)-heme o + diphosphate [RHEA:28070]
